Pantoea.stewartii_model (LanCong07/maize): genome-scale metabolic model of Pantoea stewartii
File Pantoea.stewartii_model.json in the GitHub repository LanCong07/maize.

The model has 351 reactions, 318 metabolites and 32 genes. Metabolites by compartment: cytosol 205, extracellular space 84, periplasm 29.
The model file names no subsystems; reactions are grouped by the subsystem or pathway that their identifiers have in BiGG, VMH, KEGG or MetaCyc, so a group may be only a fragment of its pathway.

Subsystems (reactions, genes):
- Reactions with no subsystem: 80, 0
- Transport: 36, 0
- Transport, Inner Membrane: 17, 2
- Transport, Outer Membrane Porin: 17, 0
- Cofactor and Prosthetic Group Biosynthesis: 15, 2
- Transport, Outer Membrane: 12, 2
- Alternate Carbon Metabolism: 11, 4
- Nucleotide Salvage Pathway: 11, 3
- Transport, solvent extrusion: 11, 1
- ATP-driven transport: 8, 0
- Oxidative Phosphorylation: 7, 3
- Transport, extracellular: 7, 0
- Cell Envelope Biosynthesis: 6, 1
- Arginine and proline metabolism: 6, 4
- Aromatic Compound degradation: 5, 0
- Glycolysis / Gluconeogenesis: 5, 3
- Purine and Pyrimidine Biosynthesis: 5, 2
- Pentose phosphate pathway: 5, 0
- Alternate Carbon and Nitrogen source, Amines and Polyamines Metabolism: 4, 1
- Methionine Metabolism: 4, 0
- Sterol Biosynthesis: 4, 0
- Inorganic Ion Transport and Metabolism: 4, 3
- Transport of unknown mechanism: 4, 0
- Murein Recycling: 3, 0
- Membrane Lipid Metabolism: 3, 0
- Citric Acid Cycle: 3, 1
- Amino Acid Metabolism: 3, 0
- Threonine and Lysine Metabolism: 3, 2
- Exchange and demand reactions: 3, 0
- Cofactor and Prosthetic Group Metabolism: 3, 0
- Pyruvate metabolism: 2, 1
- Purine metabolism: 2, 0
- Nitrogen metabolism: 2, 0
- Folate Metabolism: 2, 1
- Glycine and Serine Metabolism: 2, 1
- Butanoate metabolism: 2, 0
- Inorganic polyphosphates metabolism: 2, 0
- Fructose and mannose metabolism: 1, 0
- Diffusion: 1, 0
- Fatty Acid Degradation: 1, 0
- Ubiquinone and other terpenoid-quinone biosynthesis: 1, 0
- Cysteine Metabolism: 1, 1
- Alanine and Aspartate Metabolism: 1, 0
- Starch and sucrose metabolism: 1, 0
- ROS Detoxification: 1, 0
- Formaldehyde Metabolism: 1, 0
- Methane metabolism: 1, 1
- Iron uptake and metabolism: 1, 0
- Glutamate metabolism: 1, 1
- Cholesterol metabolism: 1, 0
- Lipid Metabolism: 1, 0
- Nucleotides and nucleic acids: 1, 0
- Central Metabolism: 1, 0
- Glycolysis: 1, 0
- Anaplerotic Reactions: 1, 1
- Vitamins and Cofactor Biosynthesis: 1, 0
- Purine metabolism (De novo): 1, 0
- Histidine metabolism: 1, 0
- Translation: 1, 0
- Pyrimidine metabolism: 1, 0
- FUM transport: 1, 0
- Folate biosynthesis: 1, 0
- Thiamine metabolism: 1, 0
- Valine, leucine, and isoleucine metabolism: 1, 0
- Thiamin Biosynthesis: 1, 0
- PEP-dependent transporter: 1, 0
- Aminosugar metabolism: 1, 0
- Amino sugar and nucleotide sugar metabolism: 1, 0
- Biomass and maintenance functions: 1, 0

Biomass reaction Biomass reaction: 0.000223 10-Formyltetrahydrofolate + 0.513689 L-Alanine + 0.000223 S-Adenosyl-L-methionine + 0.295792 L-Arginine + 0.241055 L-Asparagine + 0.241055 L-Aspartate + 54.1248 ATP + 0.005205 Calcium + 0.005205 Chloride + 0.000576 Coenzyme A + 0.0001 Co2+ + 0.133508 CTP + 0.000709 Copper + 0.09158 L-Cysteine + 0.026166 DATP + 0.027017 DCTP + 0.027017 DGTP + 0.026166 DTTP + 0.000223 Flavin adenine dinucleotide oxidized + 0.006715 Fe2+ + 0.007808 Iron (Fe3+) + 0.26316 L-Glutamine + 0.26316 L-Glutamate + 0.612638 Glycine + 0.215096 GTP + 48.6015 H2O + 0.094738 L-Histidine + 0.290529 L-Isoleucine + 0.195193 Potassium + 0.450531 L-Leucine + 0.343161 L-Lysine + 0.153686 L-Methionine + 0.008675 Magnesium + 0.000223 5,10-Methylenetetrahydrofolate + 0.000691 Manganese + 0.0001 Menaquinol 8 + 0.001831 Nicotinamide adenine dinucleotide + 0.000447 Nicotinamide adenine dinucleotide phosphate + 0.185265 L-Phenylalanine + 0.221055 L-Proline + 0.000223 Pyridoxal 5'-phosphate + 0.000223 Riboflavin C17H20N4O6 + 0.215792 L-Serine + 0.004338 Sulfate + 0.000223 5,6,7,8-Tetrahydrofolate + 0.000223 Thiamine diphosphate + 0.253687 L-Threonine + 0.056843 L-Tryptophan + 0.137896 L-Tyrosine + 0.1 Undecaprenyl-diphospho-N-acetylmuramoyl-(N-acetylglucosamine)-L-ala-D-glu-meso-2,6-diaminopimeloyl-D-ala-D-ala + 0.144104 UTP + 0.423162 L-Valine + 0.000341 Zinc => 53.95 ADP + 53.95 H+ + 53.9457 Phosphate + 0.773903 Diphosphate